Organism: Cardamine hirsuta
Source: MapMan bin assignment (PLAZA 5.0)

Scaffold protein (1):
CARHR106940

Scaffold protein (2):
CARHR041540, CARHR096860

Factor (1):
CARHR226340

Factor (1):
CARHR254050

Chaperone (2):
CARHR203790, CARHR246320

Chaperone (1):
CARHR207150

MapMan bin: Coenzyme metabolism > iron-sulfur cluster assembly machinery > mitochondrial ISC system > transfer phase
Identifier: 7.11.2.2
Parent bin: Coenzyme metabolism > iron-sulfur cluster assembly machinery > mitochondrial ISC system
Child terms with annotated genes: Coenzyme metabolism > iron-sulfur cluster assembly machinery > mitochondrial ISC system > transfer phase > scaffold protein (ISC-A) (1); Coenzyme metabolism > iron-sulfur cluster assembly machinery > mitochondrial ISC system > transfer phase > scaffold protein (NFU4/5) (2); Coenzyme metabolism > iron-sulfur cluster assembly machinery > mitochondrial ISC system > transfer phase > assembly factor (INDL) (1); Coenzyme metabolism > iron-sulfur cluster assembly machinery > mitochondrial ISC system > transfer phase > assembly factor (IBA57) (1); Coenzyme metabolism > iron-sulfur cluster assembly machinery > mitochondrial ISC system > transfer phase > chaperone (HSCA) (2); Coenzyme metabolism > iron-sulfur cluster assembly machinery > mitochondrial ISC system > transfer phase > chaperone (HSCB) (1)
